Urea degradation in Fusarium langsethiae

Class: Nitrogen metabolism. Proteins placed by automatic annotation (unreviewed entries).

Sub-pathway: CO(2) and NH(3) from urea (urease route)
Step 1 of 1: urease (EC 3.5.1.5). Genes: FLAG1_02718 (A0A0M9F250), FLAG1_09225 (A0A0N1J2D9)
  urea + 2 H2O + H(+) = hydrogencarbonate + 2 NH4(+) [RHEA:20557]
